# Cellular respiration > glycolysis > cytosolic glycolysis > triose-phosphate isomerase

Organism: Triticum aestivum
Source: MapMan bin assignment (PLAZA 5.0)

Genes assigned to this bin (5):
- LOC123060138 (triosephosphate isomerase, cytosolic)
- LOC123062549 (triosephosphate isomerase, cytosolic)
- LOC123068613 (triosephosphate isomerase, cytosolic)
- LOC123071379 (triosephosphate isomerase, cytosolic)
- LOC542987 (triosephosphate isomerase, cytosolic)

Identifier: 2.1.1.3
Parent bin: Cellular respiration > glycolysis > cytosolic glycolysis
